Carbohydrate-active enzymes of one genome, by CAZy family (locus or protein name [GenBank protein]).
Glycoside Hydrolases (GH) in 46 proteins; GlycosylTransferases (GT) in 49 proteins; Polysaccharide Lyases (PL) in 2 proteins; Carbohydrate Esterases (CE) in 6 proteins; Carbohydrate-Binding Modules (CBM) in 9 proteins

GH1 (2): ACI6SO_04175 [XRA61753.1]; ACI6SO_11145 [XRA60289.1]
GH2 (3): ACI6SO_01630 [XRA61275.1]; ACI6SO_00640 [XRA61085.1]; ACI6SO_10485 [XRA60163.1]
GH3 (3): ACI6SO_01300 (fragment) [XRA62417.1]; ACI6SO_04980 [XRA61905.1]; ACI6SO_04510 [XRA61814.1]
GH4 (1): ACI6SO_01595 [XRA61268.1]
GH5+CBM2 (1): ACI6SO_11980 [XRA60448.1]
GH10 (2): ACI6SO_08350 [XRA59757.1]; ACI6SO_03900 [XRA61703.1]
GH13 (8): ACI6SO_11785 (TreS) [XRA60411.1]; ACI6SO_02410 [XRA61421.1]; ACI6SO_13825 [XRA60790.1]; ACI6SO_07005 (TreY) [XRA62288.1]; ACI6SO_07000 (TreZ) [XRA62287.1]; ACI6SO_12440 [XRA60532.1]; ACI6SO_08555 (TreS) [XRA59796.1]; ACI6SO_06825 [XRA62366.1]
GH15 (2): ACI6SO_03925 [XRA61708.1]; ACI6SO_05145 [XRA61937.1]
GH18 (1): ACI6SO_00415 [XRA61041.1]
GH26 (3): ACI6SO_13295 [XRA60693.1]; ACI6SO_11165 (OpgC) [XRA60293.1]; ACI6SO_13300 [XRA60694.1]
GH28 (1): ACI6SO_14205 [XRA60860.1]
GH32 (4): ACI6SO_02830 [XRA61499.1]; ACI6SO_01850 [XRA61317.1]; ACI6SO_01825 [XRA61313.1]; ACI6SO_01820 [XRA61312.1]
GH35 (1): ACI6SO_13340 [XRA60702.1]
GH36 (1): ACI6SO_01430 [XRA61236.1]
GH38 (2): ACI6SO_01590 [XRA61267.1]; ACI6SO_06115 [XRA62118.1]
GH51 (1): ACI6SO_01375 [XRA61225.1]
GH68 (1): ACI6SO_02835 [XRA61500.1]
GH114 (1): ACI6SO_02070 [XRA61360.1]
GH127 (1): ACI6SO_03715 [XRA61667.1]
GHnc (1): ACI6SO_01530 [XRA61255.1]
GT1 (4): ACI6SO_00810 [XRA61118.1]; ACI6SO_01400 [XRA61230.1]; ACI6SO_01805 [XRA61309.1]; ACI6SO_02200 [XRA61386.1]
GT2 (13): ACI6SO_14175 [XRA60854.1]; ACI6SO_11500 [XRA60356.1]; ACI6SO_10325 [XRA60131.1]; ACI6SO_11375 [XRA60333.1]; ACI6SO_11180 [XRA60296.1]; ACI6SO_04880 [XRA61886.1]; ACI6SO_06570 [XRA62206.1]; ACI6SO_04850 [XRA61880.1]; ACI6SO_04865 [XRA61883.1]; ACI6SO_06210 [XRA62137.1]; ACI6SO_08000 (fragment) [XRA59689.1]; ACI6SO_04870 [XRA61884.1]; ACI6SO_04855 [XRA61881.1]
GT2+GT2 (1): ACI6SO_03885 [XRA61701.1]
GT4 (13): ACI6SO_02195 [XRA61385.1]; ACI6SO_04805 [XRA61871.1]; ACI6SO_03845 [XRA61693.1]; ACI6SO_08545 [XRA59794.1]; ACI6SO_03855 [XRA61695.1]; ACI6SO_08575 (GlgA) [XRA59800.1]; ACI6SO_14635 [XRA60942.1]; ACI6SO_07870 [XRA59664.1]; ACI6SO_07975 [XRA59684.1]; ACI6SO_13280 [XRA60690.1]; ACI6SO_03290 [XRA61586.1]; ACI6SO_03295 [XRA61587.1]; ACI6SO_04640 [XRA61840.1]
GT9 (3): ACI6SO_13310 [XRA60696.1]; ACI6SO_13220 [XRA60680.1]; ACI6SO_13270 [XRA62395.1]
GT20 (1): ACI6SO_05210 [XRA61950.1]
GT28 (1): ACI6SO_09295 (MurG) [XRA59931.1]
GT35 (1): ACI6SO_06830 (GlgP) [XRA62254.1]
GT39 (1): ACI6SO_11800 [XRA60414.1]
GT51 (2): ACI6SO_04365 [XRA61787.1]; ACI6SO_04345 [XRA61784.1]
GT94 (1): ACI6SO_03890 [XRA61702.1]
GT119 (2): ACI6SO_09300 (FtsW) [XRA59932.1]; ACI6SO_00105 [XRA60983.1]
GTnc (6): ACI6SO_03475 [XRA61620.1]; ACI6SO_06220 [XRA62139.1]; ACI6SO_07990 [XRA59687.1]; ACI6SO_13275 [XRA60689.1]; ACI6SO_02480 [XRA61433.1]; ACI6SO_04925 [XRA61895.1]
PL1 (1): ACI6SO_13315 [XRA60697.1]
PLnc (1): ACI6SO_03830 (fragment) [XRA61690.1]
CE7 (1): ACI6SO_00830 [XRA61122.1]
CE8+CE8 (1): ACI6SO_01235 [XRA61198.1]
CE8+CE8+CE8 (1): ACI6SO_01240 [XRA61199.1]
CE9 (1): ACI6SO_10595 (NagA) [XRA60184.1]
CE14 (2): ACI6SO_10815 [XRA60227.1]; ACI6SO_11110 (McA) [XRA60282.1]
CBM2+CBM63 (1): ACI6SO_00725 [XRA61102.1]
CBM22+GH10 (1): ACI6SO_08355 [XRA59758.1]
CBM48+GH13 (4): ACI6SO_06840 [XRA62256.1]; ACI6SO_07010 (GlgX) [XRA62289.1]; ACI6SO_06820 (GlgB) [XRA62253.1]; ACI6SO_03550 (GlgX) [XRA61635.1]
CBM50+CBM50+CBM50+GH184 (1): ACI6SO_09360 [XRA59944.1]

Together, these records describe Clavibacter nebraskensis STE-U 9951.